Photosynthesis > photophosphorylation > Cytb6/f to PS-I electron carriers
Beta vulgaris, MapMan bin assignment (PLAZA 5.0)

Identifier: 1.1.3
Parent bin: Photosynthesis > photophosphorylation
Child terms with annotated genes: Photosynthesis > photophosphorylation > Cytb6/f to PS-I electron carriers > plastocyanin copper-protein (PetE) (1)

Photosynthesis > photophosphorylation > Cytb6/f to PS-I electron carriers > plastocyanin copper-protein (PetE) (1):
EL10Ac1g02063
